Epithelial cell signaling in Helicobacter pylori infection - Malaciobacter halophilus
KEGG pathway ahs05120
Organism: Malaciobacter halophilus (Prokaryotes > Bacteria > Campylobacterota > Malaciobacter)
Genes are placed on KEGG's reference pathway by orthology. The organism may not use every step.
Class: Human Diseases > Infectious disease: bacterial

Two major virulence factors of H. pylori are the vacuolating cytotoxin (VacA) and the cag type-IV secretion system (T4SS) and its translocated effector protein, cytotoxin-associated antigen A (CagA). VacA binds to lipid rafts and glycosylphosphatidylinositol-anchored proteins (GPI-APs) of the target cell membrane. After insertion into the plasma membrane, VacA channels are endocytosed and eventually reach late endosomal compartments, increasing their permeability to anions with enhancement of the electrogenic vacuolar ATPase (v-ATPase) proton pump. In the presence of weak bases, osmotically active acidotropic ions will accumulate in the endosomes. This leads to water influx and vesicle swelling, an essential step in vacuole formation. In addition, it is reported that the VacA cleavage product binds to the tyrosine phosphatase receptor zeta (Ptprz) on epithelial cells and the induced signaling leads to the phosphorylation of the G protein-coupled receptor kinase-interactor 1 (Git1) and induces ulcerogenesis in mice. The other virulence factor cag T4SS mediates the translocation of the effector protein CagA, which is subsequently phosphorylated by a Src kinase. Phosphorylated CagA interacts with the protein tyrosine phosphatase SHP-2, thus stimulating its phosphatase activity. Activated SHP-2 is able to induce MAPK signalling through Ras/Raf-dependent and -independent mechanisms. Deregulation of this pathway by CagA may lead to abnormal proliferation and movement of gastric epithelial cells.

## Genes
- AHALO_2174: collagenase-like peptidase, U32 family [K08303; EC 3.4.-.-]
